Glycine, serine and threonine metabolism in unclassified Lachnoclostridium (metagenomic species pangenome msp_0056)
Subsystem of Gut microbiome atlas model msp_0056, a genome-scale metabolic model of unclassified Lachnoclostridium (metagenomic species pangenome msp_0056). It holds 24 reactions.
The model file names no subsystems; reactions are grouped by the subsystem or pathway that their identifiers have in BiGG, VMH, KEGG or MetaCyc, so a group may be only a fragment of its pathway.

1. D-serine ammonia-lyase, EC 4.3.1.18
   D-Serine => NH3 + Pyruvate  (cytosol)

2. Succinyl-CoA:glycine C-succinyl-transferase(decarboxylating), EC 2.3.1.29, 2.3.1.37
   CoA + L-2-Amino-acetoacetate => Acetyl-CoA + Glycine  (cytosol)

3. L-Threonine acetaldehyde-lyase, EC 4.1.2.5
   Glycine + Acetaldehyde => L-Threonine  (cytosol)

4. L-threonine ammonia-lyase, EC 4.3.1.19
   L-Threonine => NH3 + 2-Oxobutyrate  (cytosol)

5. L-Cystathionine Lysteine-lyase (deaminating), EC 4.4.1.1
   H2O + Cystathionine <=> NH3 + L-Cysteine + 2-Oxobutyrate  (cytosol)

6. 5,10-Methylenetetrahydrofolate:glycine hydroxymethyltransferase, EC 2.1.2.1
   H2O + Glycine + 5-10-Methylenetetrahydrofolate <=> L-Serine + Tetrahydrofolate  (cytosol)

7. L-serine ammonia-lyase, EC 4.2.1.13, 4.3.1.15, 4.3.1.17, 4.3.1.19
   L-Serine => NH3 + Pyruvate  (cytosol)

8. L-Serine hydro-lyase (adding indoleglycerol-phosphate), EC 4.2.1.20
   L-Serine + Indoleglycerol phosphate => H2O + L-Tryptophan + Glyceraldehyde3-phosphate  (cytosol)

9. CDPdiacylglycerol:L-serine 3-O-phosphatidyltransferase, EC 2.7.8.8
   L-Serine + CDP-diacylglycerol => CMP + H+ + ps_BS  (cytosol)

10. S-aminomethyldihydrolipoylprotein:(6S)-tetrahydrofolate, EC 2.1.2.10
   Tetrahydrofolate + S-Aminomethyldihydrolipoylprotein <=> NH3 + 5-10-Methylenetetrahydrofolate + Dihydrolipolprotein  (cytosol)

11. dihydrolipoylprotein:NAD+ oxidoreductase, EC 1.8.1.4
   NAD + Dihydrolipolprotein <=> NADH + H+ + Lipoylprotein  (cytosol)

12. glycine:lipoylprotein oxidoreductase (decarboxylating and, EC 1.4.4.2
   Glycine + H+ + Lipoylprotein => CO2 + S-Aminomethyldihydrolipoylprotein  (cytosol)

13. ATP:L-aspartate 4-phosphotransferase, EC 2.7.2.4
   ATP + L-Aspartate + H+ <=> ADP + 4-Phospho-L-aspartate  (cytosol)

14. L-Aspartate-4-semialdehyde:NADP+ oxidoreductase (phosphorylating), EC 1.2.1.11
   NADP + Phosphate + L-Aspartate4-semialdehyde <=> NADPH + 4-Phospho-L-aspartate  (cytosol)

15. Sarcosine:oxygen oxidoreductase (demethylating), EC 1.5.3.1
   H2O + O2 + Sarcosine => H2O2 + Glycine + Formaldehyde  (cytosol)

16. D-Glycerate:NADP+ 2-oxidoreductase, EC 1.1.1.26, 1.1.1.29, 1.1.1.81
   NADH + H+ + Hydroxypyruvate => NAD + Glycerate  (cytosol)

17. D-Glycerate:NADP+ 2-oxidoreductase, EC 1.1.1.79, 1.1.1.81
   NADPH + H+ + Hydroxypyruvate => NADP + Glycerate  (cytosol)

18. L-Threonine:NAD+ oxidoreductase, EC 1.1.1.103
   NADH + H+ + L-2-Amino-acetoacetate => NAD + L-Threonine  (cytosol)

19. O-Phospho-L-homoserine phospho-lyase (adding water), EC 4.2.3.1, 4.2.99.2
   H2O + O-Phospho-L-homoserine => Phosphate + H+ + L-Threonine  (cytosol)

20. L-Allothreonine acetaldehyde-lyase, EC 4.1.2.5
   L-Allothreonine => Glycine + Acetaldehyde  (cytosol)

21. 3-Phospho-D-glycerate:NAD+ 2-oxidoreductase, EC 1.1.1.95
   NADH + H+ + 3-Phosphonooxypyruvate => NAD + 3-Phosphoglycerate  (cytosol)

22. 3-Phosphoserine:2-oxoglutarate aminotransferase, EC 2.6.1.52
   2-Oxoglutarate + phosphoserine <=> L-Glutamate + 3-Phosphonooxypyruvate  (cytosol)

23. L-2,4-diaminobutyrate:2-oxoglutarate 4-aminotransferase, EC 2.6.1.76
   L-Glutamate + L-Aspartate4-semialdehyde <=> 2-Oxoglutarate + L-2,4-Diaminobutyrate  (cytosol)

24. L-2,4-diaminobutanoate carboxy-lyase, EC 4.1.1.86
   H+ + L-2,4-Diaminobutyrate => CO2 + 1,3-Propanediamine  (cytosol)